A KEGG organism pathway
Organism: Heterocephalus glaber (naked mole-rat) (Eukaryotes > Animals > Mammals > Rodents)
Derived from the reference map by orthology, which does not show that the pathway is active here.

Reaction sequence 1
1) L-Lysine => N6-(L-1,3-Dicarboxypropyl)-L-lysine. N6-(L-1,3-Dicarboxypropyl)-L-lysine + NADP+ + H2O <=> L-Lysine + 2-Oxoglutarate + NADPH + H+ (R00716, EC 1.5.1.8). Catalysed by alpha-aminoadipic semialdehyde synthase: Aass (101707268).
2) N6-(L-1,3-Dicarboxypropyl)-L-lysine <=> L-2-Aminoadipate 6-semialdehyde. N6-(L-1,3-Dicarboxypropyl)-L-lysine + NAD+ + H2O <=> L-Glutamate + L-2-Aminoadipate 6-semialdehyde + NADH + H+ (R02313, EC 1.5.1.9). Catalysed by alpha-aminoadipic semialdehyde synthase: Aass.
3) L-2-Aminoadipate 6-semialdehyde => L-2-Aminoadipate. L-2-Aminoadipate 6-semialdehyde + NAD+ + H2O <=> L-2-Aminoadipate + NADH + H+ (R03102, EC 1.2.1.31). Catalysed by aldehyde dehydrogenase family 7 member A1: Aldh7a1 (101711696). Alternatively: L-2-Aminoadipate 6-semialdehyde + NADP+ + H2O <=> L-2-Aminoadipate + NADPH + H+ (R03103, EC 1.2.1.31). Catalysed by aldehyde dehydrogenase family 7 member A1: Aldh7a1.
4) L-2-Aminoadipate <=> 2-Oxoadipate. L-2-Aminoadipate + 2-Oxoglutarate <=> 2-Oxoadipate + L-Glutamate (R01939, EC 2.6.1.39). Catalysed by kynurenine/2-aminoadipate aminotransferase: Aadat (101707012).
5) 2-Oxoadipate + Enzyme N6-(lipoyl)lysine => [Dihydrolipoyllysine-residue succinyltransferase] S-glutaryldihydrolipoyllysine. 2-Oxoadipate + Enzyme N6-(lipoyl)lysine <=> [Dihydrolipoyllysine-residue succinyltransferase] S-glutaryldihydrolipoyllysine + CO2 (R01940, EC 1.2.4.-). Catalysed by 2-oxoadipate dehydrogenase E1 component: Dhtkd1 (101721202). Alternatively: 2-Oxoadipate + Thiamin diphosphate <=> 4-Carboxy-1-hydroxybutyryl-ThPP + CO2 (R13166, EC 1.2.4.-). Catalysed by 2-oxoadipate dehydrogenase E1 component: Dhtkd1. Then: 4-Carboxy-1-hydroxybutyryl-ThPP + Enzyme N6-(lipoyl)lysine <=> [Dihydrolipoyllysine-residue succinyltransferase] S-glutaryldihydrolipoyllysine + Thiamin diphosphate (R13167, EC 1.2.4.-). Catalysed by 2-oxoadipate dehydrogenase E1 component: Dhtkd1.
6) [Dihydrolipoyllysine-residue succinyltransferase] S-glutaryldihydrolipoyllysine => Glutaryl-CoA. Glutaryl-CoA + Enzyme N6-(dihydrolipoyl)lysine <=> CoA + [Dihydrolipoyllysine-residue succinyltransferase] S-glutaryldihydrolipoyllysine (R02571, EC 2.3.1.61). Catalysed by 2-oxoglutarate dehydrogenase E2 component (dihydrolipoamide succinyltransferase): Dlst (101696795).
* Alternative to steps 5-6: 2-Oxoadipate => Glutaryl-CoA. 2-Oxoadipate + CoA + NAD+ <=> Glutaryl-CoA + CO2 + NADH + H+ (R01933, EC 1.2.1.-). Catalysed by dihydrolipoyl dehydrogenase: Dld (101699518); 2-oxoglutarate dehydrogenase E2 component (dihydrolipoamide succinyltransferase): Dlst; 2-oxoadipate dehydrogenase E1 component: Dhtkd1.
7) New starting compound: Enzyme N6-(dihydrolipoyl)lysine => Enzyme N6-(lipoyl)lysine. Enzyme N6-(dihydrolipoyl)lysine + NAD+ <=> Enzyme N6-(lipoyl)lysine + NADH + H+ (R07618, EC 1.8.1.4). Catalysed by dihydrolipoyl dehydrogenase: Dld.
8) From the product of step 6: Glutaryl-CoA => Crotonoyl-CoA. Glutaryl-CoA + Electron-transferring flavoprotein <=> Crotonoyl-CoA + Reduced electron-transferring flavoprotein + CO2 (R02488, EC 1.3.8.6). Catalysed by glutaryl-CoA dehydrogenase: Gcdh (101718348).
9) Crotonoyl-CoA => (S)-3-Hydroxybutanoyl-CoA. (S)-3-Hydroxybutanoyl-CoA <=> Crotonoyl-CoA + H2O (R03026, EC 4.2.1.17). Catalysed by enoyl-CoA hydratase: Echs1 (101697414); enoyl-CoA hydratase / 3-hydroxyacyl-CoA dehydrogenase / 3,2-trans-enoyl-CoA isomerase: Ehhadh (101699730); enoyl-CoA hydratase / long-chain 3-hydroxyacyl-CoA dehydrogenase: Hadha (101724137).
10) (S)-3-Hydroxybutanoyl-CoA <=> Acetoacetyl-CoA. (S)-3-Hydroxybutanoyl-CoA + NAD+ <=> Acetoacetyl-CoA + NADH + H+ (R01975, EC 1.1.1.35). Catalysed by 3-hydroxyacyl-CoA dehydrogenase: Hadh (101712136); enoyl-CoA hydratase / 3-hydroxyacyl-CoA dehydrogenase / 3,2-trans-enoyl-CoA isomerase: Ehhadh.

Further reactions
* Acetoacetyl-CoA => Acetyl-CoA. 2 Acetyl-CoA <=> CoA + Acetoacetyl-CoA (R00238, EC 2.3.1.9). Catalysed by acetyl-CoA C-acetyltransferase: Acat1 (101709659), Acat2 (101712256).
* L-Pipecolate => (S)-2,3,4,5-Tetrahydropyridine-2-carboxylate. L-Pipecolate + Oxygen <=> (S)-2,3,4,5-Tetrahydropyridine-2-carboxylate + Hydrogen peroxide (R02204, EC 1.5.3.7). Catalysed by sarcosine oxidase / L-pipecolate oxidase: Pipox (101724480).
* Protein lysine => Procollagen 5-hydroxy-L-lysine. Protein lysine + 2-Oxoglutarate + Oxygen <=> Procollagen 5-hydroxy-L-lysine + Succinate + CO2 (R03376, EC 1.14.11.4). Catalysed by procollagen-lysine,2-oxoglutarate 5-dioxygenase 1: Plod1 (101716463); procollagen-lysine,2-oxoglutarate 5-dioxygenase 2: Plod2 (101708679); lysyl hydroxylase/galactosyltransferase/glucosyltransferase: Plod3 (101701075).
* Procollagen 5-hydroxy-L-lysine => 5-(D-Galactosyloxy)-L-lysine-procollagen. UDP-alpha-D-galactose + Procollagen 5-hydroxy-L-lysine <=> UDP + 5-(D-Galactosyloxy)-L-lysine-procollagen (R03380, EC 2.4.1.50). Catalysed by collagen beta-1,O-galactosyltransferase: Colgalt1 (101711193), Colgalt2 (101713780); lysyl hydroxylase/galactosyltransferase/glucosyltransferase: Plod3.
* L-Hydroxylysine => 5-Phosphooxy-L-lysine. GTP + L-Hydroxylysine <=> GDP + 5-Phosphooxy-L-lysine (R03378, EC 2.7.1.81). Catalysed by hydroxylysine kinase: Hykk (101702212).
* 5-Phosphooxy-L-lysine => L-2-Aminoadipate 6-semialdehyde. 5-Phosphooxy-L-lysine + H2O <=> L-2-Aminoadipate 6-semialdehyde + Ammonia + Orthophosphate (R10270, EC 4.2.3.134). Catalysed by 5-phosphonooxy-L-lysine phospho-lyase: Phykpl (101713270).
* Protein lysine => Protein N6-methyl-L-lysine. Protein lysine + S-Adenosyl-L-methionine <=> Protein N6-methyl-L-lysine + S-Adenosyl-L-homocysteine (R03875, EC 2.1.1.354, 2.1.1.355, 2.1.1.356, 2.1.1.357, 2.1.1.360, 2.1.1.361, 2.1.1.364, 2.1.1.367, 2.1.1.370, 2.1.1.371, 2.1.1.60). Catalysed by [histone H3]-lysine9 N-methyltransferase (ecotropic virus integration site 1 protein): Mecom (101718355); [histone H3]-lysine4 N-trimethyltransferase ASH1L: Ash1l (101723836); [histone H3]-lysine4 N-trimethyltransferase MLL1: Kmt2a (101716671); [histone H3]-lysine4 N-trimethyltransferase MLL2: Kmt2d (101718411); [histone H3]-lysine4 N-trimethyltransferase MLL3: Kmt2c (101698170); [histone H3]-lysine4 N-trimethyltransferase MLL5: Kmt2e (101712321); [histone H3]-lysine9 N-trimethyltransferase SUV39H: Suv39h2 (101701917), Suv39h1 (101706867); [histone H3]-lysine9 N-trimethyltransferase EHMT: Ehmt2 (101697232), Ehmt1 (101699104); [histone H3]-lysine4 N-trimethyltransferase SETD1: Setd1b (101702850), Setd1a (101709197); [histone H3]-lysine36 N-dimethyltransferase NSD2: Nsd2 (101709487); [histone H3]-lysine4 N-dimethyltransferase / [histone H3]-lysine27 N-dimethyltransferase: Nsd3 (101703406); [histone H3]-lysine4/36 N-trimethyltransferase SMYD: Smyd1 (101718535), Smyd2 (101720447), Smyd3 (101722574); [histone H3]-lysine79 N-trimethyltransferase: Dot1l (101712712); [histone H4]-lysine20 N-methyltransferase SETD8: Kmt5a (101726359); [histone H3]-lysine27 N-trimethyltransferase EZH2: Ezh2 (101702710); [histone H3]-lysine4 N-methyltransferase: Setd7 (101715832); [histone H3]-lysine9 N-trimethyltransferase PRDM2: Prdm2 (101699822); [histone H3]-lysine36 N-dimethyltransferase SETMAR: Setmar (101704237); [histone H3]-lysine4 N-trimethyltransferase MLL4: Kmt2b (101699273); [histone H3]-lysine36 N-dimethyltransferase NSD1: Nsd1 (101698401); [histone H3]-lysine27 N-trimethyltransferase EZH1: Ezh1 (101723063); [histone H3]-lysine9 N-trimethyltransferase SETDB2: Setdb2 (101696702); calmodulin-lysine N-methyltransferase: Camkmt (101725603); [histone H4]-lysine20 N-methyltransferase PRDM6: Prdm6 (101720211); [histone H3]-lysine4 N-trimethyltransferase PRDM7/9: 101701112; [histone H3]-lysine9 N-methyltransferase: Prdm16 (101721685).
* Protein N6-methyl-L-lysine => Protein N6,N6-dimethyl-L-lysine. S-Adenosyl-L-methionine + Protein N6-methyl-L-lysine <=> S-Adenosyl-L-homocysteine + Protein N6,N6-dimethyl-L-lysine (R04866, EC 2.1.1.354, 2.1.1.355, 2.1.1.356, 2.1.1.357, 2.1.1.360, 2.1.1.362, 2.1.1.370, 2.1.1.371, 2.1.1.60). Catalysed by [histone H3]-lysine4 N-trimethyltransferase ASH1L: Ash1l; [histone H3]-lysine4 N-trimethyltransferase MLL1: Kmt2a; [histone H3]-lysine4 N-trimethyltransferase MLL2: Kmt2d; [histone H3]-lysine4 N-trimethyltransferase MLL3: Kmt2c; [histone H3]-lysine4 N-trimethyltransferase MLL5: Kmt2e; [histone H3]-lysine9 N-trimethyltransferase SUV39H: Suv39h2, Suv39h1; [histone H3]-lysine9 N-trimethyltransferase EHMT: Ehmt2, Ehmt1; [histone H3]-lysine4 N-trimethyltransferase SETD1: Setd1b, Setd1a; [histone H3]-lysine36 N-dimethyltransferase NSD2: Nsd2; [histone H3]-lysine4 N-dimethyltransferase / [histone H3]-lysine27 N-dimethyltransferase: Nsd3; [histone H3]-lysine4/36 N-trimethyltransferase SMYD: Smyd1, Smyd2, Smyd3; [histone H3]-lysine79 N-trimethyltransferase: Dot1l; [histone H4]-N-methyl-L-lysine20 N-methyltransferase: Kmt5b (101719039), Kmt5c (101707567); [histone H3]-lysine27 N-trimethyltransferase EZH2: Ezh2; [histone H3]-lysine9 N-trimethyltransferase PRDM2: Prdm2; [histone H3]-lysine36 N-dimethyltransferase SETMAR: Setmar; [histone H3]-lysine4 N-trimethyltransferase MLL4: Kmt2b; [histone H3]-lysine36 N-dimethyltransferase NSD1: Nsd1; [histone H3]-lysine27 N-trimethyltransferase EZH1: Ezh1; [histone H3]-lysine9 N-trimethyltransferase SETDB2: Setdb2; calmodulin-lysine N-methyltransferase: Camkmt; [histone H3]-lysine4 N-trimethyltransferase PRDM7/9: 101701112.
* Protein N6,N6-dimethyl-L-lysine => Protein N6,N6,N6-trimethyl-L-lysine. S-Adenosyl-L-methionine + Protein N6,N6-dimethyl-L-lysine <=> S-Adenosyl-L-homocysteine + Protein N6,N6,N6-trimethyl-L-lysine (R04867, EC 2.1.1.354, 2.1.1.355, 2.1.1.356, 2.1.1.360, 2.1.1.366, 2.1.1.60). Catalysed by [histone H3]-lysine4 N-trimethyltransferase ASH1L: Ash1l; [histone H3]-lysine4 N-trimethyltransferase MLL1: Kmt2a; [histone H3]-lysine4 N-trimethyltransferase MLL2: Kmt2d; [histone H3]-lysine4 N-trimethyltransferase MLL3: Kmt2c; [histone H3]-lysine4 N-trimethyltransferase MLL5: Kmt2e; [histone H3]-lysine9 N-trimethyltransferase SUV39H: Suv39h2, Suv39h1; [histone H3]-lysine9 N-trimethyltransferase EHMT: Ehmt2, Ehmt1; [histone H3]-N6,N6-dimethyl-lysine9 N-methyltransferase: Setdb1 (101715248); [histone H3]-lysine4 N-trimethyltransferase SETD1: Setd1b, Setd1a; [histone H3]-lysine36 N-dimethyltransferase NSD2: Nsd2; [histone H3]-lysine4 N-dimethyltransferase / [histone H3]-lysine27 N-dimethyltransferase: Nsd3; [histone H3]-lysine4/36 N-trimethyltransferase SMYD: Smyd1, Smyd2, Smyd3; [histone H3]-lysine79 N-trimethyltransferase: Dot1l; [histone H3]-lysine27 N-trimethyltransferase EZH2: Ezh2; [histone H3]-lysine9 N-trimethyltransferase PRDM2: Prdm2; [histone H3]-lysine4 N-trimethyltransferase MLL4: Kmt2b; [histone H3]-lysine36 N-dimethyltransferase NSD1: Nsd1; [histone H3]-lysine27 N-trimethyltransferase EZH1: Ezh1; [histone H3]-lysine9 N-trimethyltransferase SETDB2: Setdb2; calmodulin-lysine N-methyltransferase: Camkmt; [histone H3]-lysine4 N-trimethyltransferase PRDM7/9: 101701112.
* N6,N6,N6-Trimethyl-L-lysine => (3S)-3-Hydroxy-N6,N6,N6-trimethyl-L-lysine. N6,N6,N6-Trimethyl-L-lysine + 2-Oxoglutarate + Oxygen <=> (3S)-3-Hydroxy-N6,N6,N6-trimethyl-L-lysine + Succinate + CO2 (R03451, EC 1.14.11.8). Catalysed by trimethyllysine dioxygenase: Tmlhe (101700950).
* 4-Trimethylammoniobutanal => 4-Trimethylammoniobutanoate. 4-Trimethylammoniobutanal + NAD+ + H2O <=> 4-Trimethylammoniobutanoate + NADH + H+ (R03283, EC 1.2.1.3, 1.2.1.47). Catalysed by aldehyde dehydrogenase (NAD+): Aldh2 (101706449), Aldh3a2 (101711406), Aldh1b1 (101701236), Aldh16a1 (101700529); aldehyde dehydrogenase family 9 member A1: Aldh9a1 (101717741); aldehyde dehydrogenase family 7 member A1: Aldh7a1.
* 4-Trimethylammoniobutanoate => Carnitine. 4-Trimethylammoniobutanoate + 2-Oxoglutarate + Oxygen <=> Carnitine + Succinate + CO2 (R02397, EC 1.14.11.1). Catalysed by gamma-butyrobetaine dioxygenase: Bbox1 (101702765).

Compounds on the reference map, across all species
Acetyl-CoA; 2-Oxoglutarate; Glycine; Succinate; L-Lysine; Thiamin diphosphate; Butanoyl-CoA; Acetoacetate; 2-Oxoadipate; Acetoacetyl-CoA; L-Pipecolate; 5-Aminopentanoate; N6-(L-1,3-Dicarboxypropyl)-L-lysine; (S)-2,3,4,5-Tetrahydropyridine-2-carboxylate; Carnitine; Glutarate; Glutaryl-CoA; D-Lysine; Crotonoyl-CoA; L-2-Aminoadipate; 5-Aminopentanamide; (R)-2-Hydroxyglutarate; (3S)-3,6-Diaminohexanoate; (S)-3-Hydroxybutanoyl-CoA; 4-Trimethylammoniobutanal; 4-Trimethylammoniobutanoate; (3S,5S)-3,5-Diaminohexanoate; Procollagen 5-hydroxy-L-lysine; (3S)-3-Hydroxy-N6,N6,N6-trimethyl-L-lysine; Cadaverine; Protein lysine; N6-Acetyl-L-lysine; 5-Acetamidopentanoate; (S)-2-Hydroxyglutarate; 6-Amino-2-oxohexanoate; 5-Oxopentanoate; 5-Phosphooxy-L-lysine; (S)-5-Amino-3-oxohexanoic acid; N6,N6,N6-Trimethyl-L-lysine; D-Lysopine; L-2-Aminoadipate 6-semialdehyde; Delta1-Piperideine-2-carboxylate; 5-(D-Galactosyloxy)-L-lysine-procollagen; (2R,5S)-2,5-Diaminohexanoate; L-3-Aminobutyryl-CoA; Protein N6-methyl-L-lysine; Protein N6,N6-dimethyl-L-lysine; Protein N6,N6,N6-trimethyl-L-lysine; 6-Acetamido-2-oxohexanoate; 2-Amino-5-oxohexanoate; [Dihydrolipoyllysine-residue succinyltransferase] S-glutaryldihydrolipoyllysine; 5-Aminopentanal; Enzyme N6-(lipoyl)lysine; Enzyme N6-(dihydrolipoyl)lysine; L-Hydroxylysine; 4-Carboxy-1-hydroxybutyryl-ThPP

Name of this pathway: Lysine degradation - Heterocephalus glaber (naked mole-rat)
KEGG pathway hgl00310
Class: Metabolism > Amino acid metabolism

Modules complete in this genome
* Lysine degradation, lysine => saccharopine => acetoacetyl-CoA (M00032)

Related pathways
* Citrate cycle (TCA cycle); Biotin metabolism
